Organism: Carpinus fangiana
Source: MapMan bin assignment (PLAZA 5.0)

Genes assigned to this bin (1):
- Cfa011072

MapMan bin: Multi-process regulation > Programmed Cell Death (PCD) system > PCD suppressor protein kinase (ADI3)
Identifier: 27.2.7
Parent bin: Multi-process regulation > Programmed Cell Death (PCD) system
